Selenoamino acid metabolism in Clostridium perfringens WAL 14572
Subsystem of AGORA2 Clostridium perfringens WAL 14572, a genome-scale metabolic model of Clostridium perfringens WAL 14572, version 2.01. It holds 4 reactions and 5 genes.

1. Cystathionine Gamma-Lyase, EC 4.4.1.1
   Water + selenomethionine <=> 2-Oxobutanoate + Methaneselenol + Ammonium  (cytosol)
   Genes: 742739.3.2752.peg

2. Se-Adenosylselenohomocysteine Hydrolase, EC 3.3.1.1
   Water + Se-Adenosylselenohomocysteine => Adenosine + Selenohomocysteine  (cytosol)
   Genes: WP_003478701.1

3. Selanocystathionine Beta-Synthase, EC 4.2.1.22
   Selenohomocysteine + L-serine => Water + Selenocystathionine  (cytosol)
   Genes: HMPREF9476_RS13610

4. Selenophosphate Synthase, EC 2.7.9.3
   ATP + Water + Selenide => AMP + hydrogenphosphate + Selenophosphate  (cytosol)
   Genes: HMPREF9476_RS08590 or WP_003477749.1

Genes: 742739.3.2752.peg, WP_003478701.1, HMPREF9476_RS13610, HMPREF9476_RS08590, WP_003477749.1